Oxidative phosphorylation - Methanosarcina barkeri MS
KEGG pathway mby00190
Organism: Methanosarcina barkeri MS (Prokaryotes > Archaea > Methanobacteriota > Methanosarcina)
The steps and any description are KEGG's general ones. This genome's genes are matched to them by orthology.
Class: Metabolism > Energy metabolism

## Genes
* MSBRM_2628: Cytochrome d ubiquinol oxidase subunit I [K00425; EC 7.1.1.7]
* MSBRM_2627: Cytochrome d ubiquinol oxidase subunit II [K00426; EC 7.1.1.7]
* MSBRM_2126: Sodium-transporting ATPase subunit A [K02111; EC 7.1.2.2, 7.2.2.1]
* MSBRM_2133: Sodium-transporting ATPase subunit D [K02112; EC 7.1.2.2, 7.2.2.1]
* MSBRM_2125: Sodium-transporting ATPase subunit G [K02115]
* MSBRM_2132: ATP synthase epsilon chain [K02114]
* MSBRM_2129: Sodium-transporting ATPase subunit B [K02108]
* MSBRM_2127: ATP synthase B chain [K02109]
* MSBRM_2128: Sodium-transporting ATPase subunit E [K02110]
* MSBRM_0590: V-type ATP synthase subunit A [K02117; EC 7.1.2.2, 7.2.2.1]
* MSBRM_0589: V-type ATP synthase subunit B [K02118]
* MSBRM_0592: V-type ATP synthase subunit C [K02119]
* MSBRM_0588: V-type ATP synthase subunit D [K02120]
* MSBRM_0593: V-type ATP synthase subunit E [K02121]
* MSBRM_0591: V-type ATP synthase subunit F [K02122]
* MSBRM_0596: V-type ATP synthase subunit G [K02107]
* MSBRM_0595: V-type ATP synthase subunit I [K02123]
* MSBRM_0584: V-type ATP synthase subunit K [K02124]
* MSBRM_0594: V-type ATP synthase subunit K [K02124]
* MSBRM_1448: Lead, cadmium, zinc and mercury transporting ATPase [K01535; EC 7.1.2.1]
* MSBRM_0400: Inorganic pyrophosphatase [K01507; EC 3.6.1.1]
* MSBRM_0992: Inorganic pyrophosphatase [K01507; EC 3.6.1.1]
* MSBRM_2200: Inorganic pyrophosphatase [K01507; EC 3.6.1.1]
* MSBRM_3457: Polyphosphate kinase [K00937; EC 2.7.4.1]

## Modules complete in this genome
* V/A-type ATPase, prokaryotes (M00159)
